# Co-factor and vitamine metabolism > folate and vitamine K;amino acid metabolism > synthesis > aromatic aa

Organism: Chlamydomonas reinhardtii
Source: MapMan bin assignment (MapMan 3, JGI v5.5)

Co-factor and vitamine metabolism > folate and vitamine K;amino acid metabolism > synthesis > aromatic aa > chorismate (1):
CHLRE_08g368950v5

Parent bin: Co-factor and vitamine metabolism > folate and vitamine K;amino acid metabolism > synthesis
Child terms with annotated genes: Co-factor and vitamine metabolism > folate and vitamine K;amino acid metabolism > synthesis > aromatic aa > chorismate (1)
